A KEGG organism pathway
Organism: Sporosarcina thermotolerans (Prokaryotes > Bacteria > Bacilli > Sporosarcina)
Projected from a reference pathway through KEGG orthologs, so not all of it need apply to this organism.
Only part of this genome's gene assignments is listed here.

## Reaction sequence 1
1) L-Serine <=> O-Acetyl-L-serine. L-Serine + Acetyl-CoA <=> O-Acetyl-L-serine + CoA (R00586, EC 2.3.1.30). Catalysed by serine O-acetyltransferase: cysE (QNH10_04175).
2) O-Acetyl-L-serine + Hydrogen sulfide => L-Cysteine. O-Acetyl-L-serine + Hydrogen sulfide <=> L-Cysteine + Acetate (R00897, EC 2.5.1.47). Catalysed by cysteine synthase: cysK (QNH10_02225).

## Reaction sequence 2 (genes listed for only part of it)
1) L-Aspartate => 4-Phospho-L-aspartate. ATP + L-Aspartate <=> ADP + 4-Phospho-L-aspartate (R00480, EC 2.7.2.4). Catalysed by aspartate kinase: QNH10_02640, QNH10_11200.
2) 4-Phospho-L-aspartate => L-Aspartate 4-semialdehyde. L-Aspartate 4-semialdehyde + Orthophosphate + NADP+ <=> 4-Phospho-L-aspartate + NADPH + H+ (R02291, EC 1.2.1.11). Catalysed by aspartate-semialdehyde dehydrogenase: QNH10_12075.
3) L-Aspartate 4-semialdehyde <=> L-Homoserine. Reaction R01773 or R01775.
4) L-Homoserine <=> O-Succinyl-L-homoserine. Succinyl-CoA + L-Homoserine <=> CoA + O-Succinyl-L-homoserine (R01777, EC 2.3.1.46). Catalysed by homoserine O-succinyltransferase/O-acetyltransferase: metA (QNH10_17315).
5) O-Succinyl-L-homoserine => L-Cystathionine. O-Succinyl-L-homoserine + L-Cysteine <=> L-Cystathionine + Succinate (R03260, EC 2.5.1.48). Catalysed by cystathionine gamma-synthase: QNH10_06530.
6) From the product of step 3: L-Homoserine => O-Phospho-L-homoserine. ATP + L-Homoserine <=> ADP + O-Phospho-L-homoserine (R01771, EC 2.7.1.39). Catalysed by homoserine kinase: thrB (QNH10_02625).
7) O-Phospho-L-homoserine => L-Cystathionine. Reaction R13363.
8) L-Cystathionine => L-Homocysteine. L-Cystathionine + H2O <=> L-Homocysteine + Ammonia + Pyruvate (R01286, EC 4.4.1.13). Catalysed by cysteine-S-conjugate beta-lyase: QNH10_16785.
9) L-Homocysteine => L-Methionine. 5-Methyltetrahydrofolate + L-Homocysteine <=> Tetrahydrofolate + L-Methionine (R00946, EC 2.1.1.13). Catalysed by methionine synthase / methylenetetrahydrofolate reductase (NADH): QNH10_04105.

## Reaction sequence 3 (genes listed for only part of it)
1) L-Methionine => S-Adenosyl-L-methionine. Orthophosphate + Diphosphate + S-Adenosyl-L-methionine <=> ATP + L-Methionine + H2O (R00177, EC 2.5.1.6). Catalysed by S-adenosylmethionine synthetase: metK (QNH10_10180).
2) S-Adenosyl-L-methionine => S-Adenosyl-L-homocysteine. Reaction R10404.
3) S-Adenosyl-L-homocysteine => S-Ribosyl-L-homocysteine. S-Adenosyl-L-homocysteine + H2O <=> S-Ribosyl-L-homocysteine + Adenine (R00194, EC 3.2.2.9). Catalysed by adenosylhomocysteine nucleosidase: mtnN (QNH10_15535).
4) S-Ribosyl-L-homocysteine => L-Homocysteine. S-Ribosyl-L-homocysteine <=> (S)-4,5-Dihydroxypentane-2,3-dione + L-Homocysteine (R01291, EC 4.4.1.21). Catalysed by S-ribosylhomocysteine lyase: QNH10_08500.
5) L-Homocysteine => L-Cystathionine. Reaction R10305.
6) L-Cystathionine <=> L-Cysteine. Reaction R01001.

## Further reactions
S-Adenosyl-L-methionine => S-Adenosylmethioninamine. S-Adenosyl-L-methionine + H+ <=> S-Adenosylmethioninamine + CO2 (R00178, EC 4.1.1.50). Catalysed by S-adenosylmethionine decarboxylase: speD (QNH10_10460).
S-Adenosylmethioninamine => 5'-Methylthioadenosine. S-Adenosylmethioninamine + Putrescine <=> 5'-Methylthioadenosine + Spermidine (R01920, EC 2.5.1.16). Catalysed by spermidine synthase: speE (QNH10_10445).
5'-Methylthioadenosine => 5-Methylthio-D-ribose. 5'-Methylthioadenosine + H2O <=> Adenine + 5-Methylthio-D-ribose (R01401, EC 3.2.2.9). Catalysed by adenosylhomocysteine nucleosidase: mtnN.
5'-Methylthioadenosine => S-Methyl-5-thio-D-ribose 1-phosphate. 5'-Methylthioadenosine + Orthophosphate <=> Adenine + S-Methyl-5-thio-D-ribose 1-phosphate (R01402, EC 2.4.2.28). Catalysed by purine-nucleoside/S-methyl-5'-thioadenosine phosphorylase / adenosine deaminase: pgeF (QNH10_03955).
L-Methionine => Methanethiol. L-Methionine + H2O <=> Methanethiol + Ammonia + 2-Oxobutanoate (R00654, EC 4.4.1.11). Catalysed by methionine-gamma-lyase: megL (QNH10_16760), QNH10_19090.
Methanethiol => L-Methionine. O-Acetyl-L-homoserine + Methanethiol <=> L-Methionine + Acetate (R00651, EC 2.5.1.49). Catalysed by O-acetylhomoserine (thiol)-lyase: QNH10_01580.
L-Homoserine => O-Acetyl-L-homoserine. Acetyl-CoA + L-Homoserine <=> CoA + O-Acetyl-L-homoserine (R01776, EC 2.3.1.31). Catalysed by homoserine O-succinyltransferase/O-acetyltransferase: metA.
O-Acetyl-L-homoserine => L-Homocysteine. O-Acetyl-L-homoserine + Hydrogen sulfide <=> L-Homocysteine + Acetate (R01287, EC 2.5.1.49). Catalysed by O-acetylhomoserine (thiol)-lyase: QNH10_01580.
O-Acetyl-L-homoserine => L-Homocysteine. O-Acetyl-L-homoserine + Thiosulfate + Thioredoxin + H+ <=> L-Homocysteine + Sulfite + Thioredoxin disulfide + Acetate (R02026). Catalysed by cystathionine gamma-synthase: QNH10_06530; O-acetylhomoserine (thiol)-lyase: QNH10_01580.
O-Acetyl-L-homoserine => L-Cystathionine. O-Acetyl-L-homoserine + L-Cysteine <=> L-Cystathionine + Acetate (R03217, EC 2.5.1.48). Catalysed by cystathionine gamma-synthase: QNH10_06530.
O-Succinyl-L-homoserine => 2-Oxobutanoate. O-Succinyl-L-homoserine + H2O <=> 2-Oxobutanoate + Succinate + Ammonia (R00999, EC 2.5.1.48). Catalysed by cystathionine gamma-synthase: QNH10_06530.
O-Succinyl-L-homoserine => L-Homocysteine. O-Succinyl-L-homoserine + Hydrogen sulfide <=> L-Homocysteine + Succinate (R01288, EC 2.5.1.48). Catalysed by cystathionine gamma-synthase: QNH10_06530.
L-Cysteine <=> Pyruvate. L-Cysteine + H2O <=> Hydrogen sulfide + Pyruvate + Ammonia (R00782, EC 4.4.1.13). Catalysed by cysteine-S-conjugate beta-lyase: QNH10_16785.
3-Sulfino-L-alanine => 3-Sulfinylpyruvate. 3-Sulfino-L-alanine + 2-Oxoglutarate <=> 3-Sulfinylpyruvate + L-Glutamate (R02619, EC 2.6.1.1). Catalysed by aspartate aminotransferase: QNH10_12905.
L-Cysteine <=> Mercaptopyruvate. L-Cysteine + 2-Oxoglutarate <=> Mercaptopyruvate + Glutamate (R00896, EC 2.6.1.1). Catalysed by aspartate aminotransferase: QNH10_12905.
L-Cysteate <=> 3-Sulfopyruvate. L-Cysteate + 2-Oxoglutarate <=> 3-Sulfopyruvate + L-Glutamate (R02433, EC 2.6.1.1). Catalysed by aspartate aminotransferase: QNH10_12905.
L-Cystine => Thiocysteine. L-Cystine + H2O <=> Pyruvate + Ammonia + Thiocysteine (R02408, EC 4.4.1.13). Catalysed by cysteine-S-conjugate beta-lyase: QNH10_16785.
L-Serine => Dehydroalanine. L-Serine <=> Dehydroalanine + H2O (R00590, EC 4.3.1.17). Catalysed by L-serine dehydratase: sdaAA (QNH10_11590).
3-Phosphonooxypyruvate <=> 3-Phospho-D-glycerate. 3-Phospho-D-glycerate + NAD+ <=> 3-Phosphonooxypyruvate + NADH + H+ (R01513, EC 1.1.1.95). Catalysed by D-3-phosphoglycerate dehydrogenase / 2-oxoglutarate reductase: QNH10_19095.
O-Phospho-L-serine => L-Cysteine. O-Phospho-L-serine + Hydrogen sulfide <=> L-Cysteine + Orthophosphate (R07274, EC 2.5.1.47). Catalysed by cysteine synthase: cysK.
L-Methionine S-oxide => L-Methionine. L-Methionine + Thioredoxin disulfide + H2O <=> L-Methionine S-oxide + Thioredoxin (R02025, EC 1.8.4.14). Catalysed by L-methionine (R)-S-oxide reductase: QNH10_16755.

Name of this pathway: Cysteine and methionine metabolism - Sporosarcina thermotolerans
KEGG pathway stho00270
Class: Metabolism > Amino acid metabolism

## Modules complete in this genome
Cysteine biosynthesis, serine => cysteine (M00021)
